# beta-Lactam resistance - Parerythrobacter aurantius
KEGG pathway paui01501
Organism: Parerythrobacter aurantius (Prokaryotes > Bacteria > Alphaproteobacteria > Parerythrobacter)
Projected from a reference pathway through KEGG orthologs, so not all of it need apply to this organism.
Only part of this genome's gene assignments is listed here.
Class: Human Diseases > Drug resistance: antimicrobial

The beta-lactam antibiotics are the most widely used group of antibiotics, which exert their effect by interfering with the structural crosslinking of peptidoglycans in bacterial cell walls. Over the past decades, a rapid increase in the number of beta-lactam-resistant clinical isolates is observed. Bacterial resistance to beta-lactam antibiotics can be achieved by any of the following strategies: producing inactivating enzymes called beta-lactamases, altering the beta-lactam targets of penicillin-binding proteins (PBPs), reducing transport of beta-lactams into the periplasmic space via changes in porins, and using the mechanisms for exclusion of beta-lactams by way of efflux pumps. Resistance may result from intrinsic properties of organisms, through gene mutations, and through plasmid- and transposon-specified genes.

Interactions and regulation (reference wiring, genes placed by orthology)
* bla inhibits beta-Lactam antibiotics.
* beta-Lactam antibiotics inhibits mrdA.

Genes
* nagZ (WAB17_01905): beta-N-acetylhexosaminidase [K01207; EC 3.2.1.52]
* mrdA (WAB17_12410): penicillin-binding protein 2 [K05515; EC 3.4.16.4]
* bla (WAB17_11070): metallo-beta-lactamase class B [K17837; EC 3.5.2.6]
